Protein neddylation in Tricholomella constricta

Class: Protein modification. Proteins placed by automatic annotation (unreviewed entries).

Other members. Genes: D9615_005556 (A0A8H5HEJ1), D9615_004041 (A0A8H5M4Y3)
